Organism: Chenopodium quinoa
Source: MapMan bin assignment (PLAZA 5.0)

Small GTPase (5):
- AUR62021513
- LOC110685449 (ras-related protein RABF1-like)
- AUR62037499
- AUR62004756
- LOC110694018 (ras-related protein RABF1-like)

Nucleotide exchange factor (2):
LOC110725304, LOC110714188

Canonical effector (5):
AUR62031534, LOC110698637, AUR62024191, LOC110703226, AUR62012412

Plant-specific effector (2):
- LOC110709805 (uncharacterized protein At3g49055-like)
- LOC110712349 (uncharacterized protein At3g49055-like)

MON1-CCZ1 nucleotide exchange factor complex (4):
- AUR62037705
- LOC110700178 (vacuolar fusion protein CCZ1 homolog B-like)
- AUR62020295
- AUR62035393

MapMan bin: Vesicle trafficking > post-Golgi trafficking > vesicle tethering > RAB5-RAB7-dependent pathway
Identifier: 22.3.4.5
Parent bin: Vesicle trafficking > post-Golgi trafficking > vesicle tethering
Child terms with annotated genes: Vesicle trafficking > post-Golgi trafficking > vesicle tethering > RAB5-RAB7-dependent pathway > small GTPase (RAB5) (5); Vesicle trafficking > post-Golgi trafficking > vesicle tethering > RAB5-RAB7-dependent pathway > RAB5 nucleotide exchange factor (VPS9) (2); Vesicle trafficking > post-Golgi trafficking > vesicle tethering > RAB5-RAB7-dependent pathway > RAB5 canonical effector (EREX) (5); Vesicle trafficking > post-Golgi trafficking > vesicle tethering > RAB5-RAB7-dependent pathway > RAB5 plant-specific effector (PUF2) (2); Vesicle trafficking > post-Golgi trafficking > vesicle tethering > RAB5-RAB7-dependent pathway > MON1-CCZ1 RAB7 nucleotide exchange factor complex (4)
